Organism: Phytohabitans houttuyneae. Proteins placed by automatic annotation (unreviewed entries).

Member: glycerol-3-phosphate dehydrogenase [NAD(P)(+)] (EC 1.1.1.94); glycerol-3-phosphate dehydrogenase (NAD(+)) (EC 1.1.1.8). Genes: gpsA (Phou_023570, A0A6V8K8T4)
  sn-glycerol 3-phosphate + NAD(+) = dihydroxyacetone phosphate + NADH + H(+) [RHEA:11092]
  sn-glycerol 3-phosphate + NADP(+) = dihydroxyacetone phosphate + NADPH + H(+) [RHEA:11096]

Pathway: glycerophospholipid metabolism (membrane lipid metabolism) in Phytohabitans houttuyneae.
